One subsystem of AGORA2 Oscillibacter ruminantium GH1, a genome-scale metabolic model of Oscillibacter ruminantium GH1, version 2.01: 10 reactions and 9 genes.
Reactions are grouped by the subsystem they have in other AGORA2 strains.

1. 3-methyl-2-oxobutanoate synthase, EC 2.3.3.13, 4.1.3.12
   3-Carboxy-3-hydroxy-4-methylpentanoate + CoA + H+ ⇌ 3-methyl-2-oxobutanoate + Acetyl-CoA + H2O  (cytoplasm)
   Genes: ON16_RS00845
   MetaNetX MNXR3135

2. Valine Transaminase, EC 2.6.1.42, 2.6.1.6
   2-Oxoglutarate + L-valine ⇌ 3-methyl-2-oxobutanoate + L-glutamate  (cytoplasm)
   Genes: ON16_RS01390
   KEGG R01214; MetaNetX MNXR96230

3. Isoleucine Transaminase, EC 2.6.1.42
   2-Oxoglutarate + L-isoleucine ⇌ 3-methyl-2-oxopentanoate + L-glutamate  (cytoplasm)
   Genes: ON16_RS01390
   Rhea 24804; KEGG R02199; MetaNetX MNXR96228

4. 2-oxoisovalerate dehydrogenase (acylating; 3-methyl-2-oxopentanoate), EC 1.2.1.25
   3-methyl-2-oxopentanoate + CoA + NAD+ → 2-methylbutanoyl-CoA(4-) + CO2 + NADH  (cytoplasm)
   MetaNetX MNXR79602

5. (S)-2-methylbutanoyl-CoA:oxygen 2,3-oxidoreductase, EC 1.3.8.1
   2 2-methylbutanoyl-CoA(4-) + O2 → 2 2-methylcrotonoyl-CoA(4-) + 2 H2O  (cytoplasm)
   Genes: ON16_RS15360 or ON16_RS10820 or ON16_RS11535 or ON16_RS11550
   MetaNetX MNXR79601

6. Leucine Transaminase, EC 2.6.1.42, 2.6.1.6, 2.6.1.67
   2-Oxoglutarate + L-leucine ⇌ 4-methyl-2-oxopentanoate + L-glutamate  (cytoplasm)
   Genes: ON16_RS01390
   Rhea 18324; KEGG R01090; MetaNetX MNXR96229

7. 2-oxoisovalerate dehydrogenase (acylating; 4-methyl-2-oxopentaoate), EC 1.2.1.25
   4-methyl-2-oxopentanoate + CoA + NAD+ ⇌ CO2 + Isovaleryl-CoA + NADH  (cytoplasm)
   MetaNetX MNXR3955

8. acyl-CoA dehydrogenase (Isobutiryl-CoA), EC 1.3.8.1
   2 isobutyryl-CoA(4-) + O2 → 2 2-Methylprop-2-enoyl-CoA + 2 H2O  (cytoplasm)
   Genes: ON16_RS15360 or ON16_RS10820 or ON16_RS11535 or ON16_RS11550
   MetaNetX MNXR428

9. 3 hydroxyisobutyrate dehydrogenase, EC 1.1.1.31
   3-hydroxy-2-methylpropanoate + NAD+ → 2-methyl-3-oxopropanoate + H+ + NADH  (cytoplasm)
   Genes: ON16_RS05720
   MetaNetX MNXR2960

10. 2-Methylacetyl-CoA thiolase, EC 2.3.1.16
   2-methylacetoacetyl-CoA(4-) + CoA → Acetyl-CoA + Propanoyl-CoA  (cytoplasm)
   Genes: ON16_RS05715 or ON16_RS04985
   MetaNetX MNXR342

Genes: ON16_RS00845, ON16_RS15360, ON16_RS10820, ON16_RS11535, ON16_RS11550, ON16_RS05720, ON16_RS01390, ON16_RS05715, ON16_RS04985

Subsystem: Valine, leucine, and isoleucine metabolism